Organism: Ananas comosus
Source: MapMan bin assignment (PLAZA 5.0)

N-degron pathways (34):
- Aco001239
- Aco002311
- Aco005221
- Aco005907
- Aco006412
- Aco006743
- Aco008775
- Aco013710
- Aco014611
- Aco015682
- Aco016806
- Aco018108
- Aco018956
- Aco020902
- Aco021600
- Aco022644
- Aco027646
- Aco029538
- LOC109704695 (ubiquitin-conjugating enzyme E2 34-like)
- LOC109707685 (E3 ubiquitin-protein ligase PRT1)
- LOC109709713 (protein RMD5 homolog A-like)
- LOC109711400 (plant cysteine oxidase 1-like)
- LOC109714074 (WD repeat-containing protein 26-like)
- LOC109714592 (ubiquitin-conjugating enzyme E2 4)
- LOC109716776 (plant cysteine oxidase 2-like)
- LOC109717932 (WD repeat-containing protein 26-like)
- LOC109719079 (arginyl-tRNA--protein transferase 2-like)
- LOC109720197 (WD repeat-containing protein 26)
- LOC109720534 (ubiquitin-conjugating enzyme E2 32)
- LOC109720545 (macrophage erythroblast attacher)
- LOC109720736 (glucose-induced degradation protein 8 homolog)
- LOC109724692 (ubiquitin carboxyl-terminal hydrolase 14)
- LOC109726534 (ran-binding protein 10-like)
- LOC109727268 (ubiquitin-conjugating enzyme E2 4-like)

Conjugation (382):
Aco000013, Aco000124, Aco000380, Aco000398, Aco000579, Aco000797, Aco000863, Aco000945, Aco000984, Aco001337, Aco001355, Aco001434, Aco001554, Aco001947, Aco002006, Aco002358, Aco002431, Aco002432, Aco002493, Aco002755, Aco002838, Aco002896, Aco002901, Aco002904, Aco002924,
Aco003361, Aco003632, Aco003671, Aco003864, Aco003876, Aco003962, Aco004056, Aco004060, Aco004146, Aco004329, Aco004343, Aco004389, Aco004779, Aco004868, Aco004959, Aco005010, Aco005012, Aco005279, Aco005533, Aco005665, Aco006147, Aco006285, Aco006294, Aco006547, Aco006636,
Aco006670, Aco006694, Aco006745, Aco006802, Aco006897, Aco007092, Aco007264, Aco007288, Aco007321, Aco007345, Aco007352, Aco007436, Aco007642, Aco007725, Aco007777, Aco008282, Aco008581, Aco008721, Aco008839, Aco009001, Aco009202, Aco009329, Aco009351, Aco009378, Aco009548,
Aco009550, Aco009607, Aco009731, Aco010327, Aco010340, Aco010364, Aco010730, Aco010737, Aco010837, Aco010859, Aco010943, Aco010991, Aco011040, Aco011291, Aco011329, Aco011395, Aco011420, Aco011559, Aco011850, Aco012015, Aco012158, Aco012250, Aco012391, Aco012489, Aco012507,
Aco012563, Aco012652, Aco012742, Aco012832, Aco012941, Aco012968, Aco013179, Aco013323, Aco013346, Aco013480, Aco013710, Aco013813, Aco013876, Aco014082, Aco014161, Aco014192, Aco014197, Aco014200, Aco014360, Aco014408, Aco014655, Aco014662, Aco014741, Aco014748, Aco014829,
Aco015048, Aco015278, Aco015279, Aco015293, Aco015486, Aco015493, Aco015572, Aco015628, Aco015826, Aco015840, Aco016042, Aco016070, Aco016549, Aco016642, Aco016827, Aco016853, Aco017087, Aco017312, Aco017702, Aco017925, Aco018418, Aco018626, Aco018910, Aco019821, Aco019850,
Aco020260, Aco020262, Aco020426, Aco020498, Aco020740, Aco020919, Aco021250, Aco021301, Aco021307, Aco021602, Aco021671, Aco021934, Aco022505, Aco022856, Aco023037, Aco023429, Aco023643, Aco024145, Aco024209, Aco024240, Aco024398, Aco024481, Aco024513, Aco025004, Aco025706,
Aco025969, Aco026181, Aco026512, Aco026682, Aco026996, Aco027894, Aco028309, Aco028716, Aco029408, Aco029808, Aco029836, Aco029986, Aco030014, Aco030156, Aco030820, Aco030903, Aco031303, LOC109703467, LOC109703485, LOC109703488, LOC109704453, LOC109704695, LOC109705229, LOC109705268, LOC109705316,
LOC109705446, LOC109706211, LOC109706442, LOC109706609, LOC109706722, LOC109706732, LOC109706741, LOC109706744, LOC109706899, LOC109707075, LOC109707384, LOC109707639, LOC109707644, LOC109707671, LOC109707677, LOC109707678, LOC109707679, LOC109707894, LOC109708132, LOC109708218, LOC109708227, LOC109708500, LOC109708937, LOC109708972, LOC109708992,
LOC109709000, LOC109709072, LOC109709350, LOC109709536, LOC109709776, LOC109709987, LOC109710412, LOC109710563, LOC109710659, LOC109710702, LOC109710783, LOC109710838, LOC109710854, LOC109710879, LOC109710900, LOC109711003, LOC109711421, LOC109711438, LOC109711655, LOC109711699, LOC109711735, LOC109711738, LOC109711891, LOC109711920, LOC109711955,
LOC109711983, LOC109712088, LOC109712240, LOC109712698, LOC109712707, LOC109712788, LOC109712917, LOC109712936, LOC109712968, LOC109713072, LOC109713095, LOC109713732, LOC109713766, LOC109713821, LOC109713886, LOC109714109, LOC109714200, LOC109714261, LOC109714346, LOC109714408, LOC109714438, LOC109714488, LOC109714517, LOC109714581, LOC109714592,
LOC109714658, LOC109715066, LOC109715102, LOC109715223, LOC109715488, LOC109715749, LOC109715778, LOC109715788, LOC109716343, LOC109716552, LOC109716698, LOC109716917, LOC109717122, LOC109717637, LOC109717697, LOC109717798, LOC109717826, LOC109717962, LOC109718048, LOC109718079, LOC109718196, LOC109718322, LOC109718412, LOC109718612, LOC109718726,
LOC109718735, LOC109718826, LOC109718871, LOC109718920, LOC109718936, LOC109718947, LOC109719151, LOC109719305, LOC109719462, LOC109719481, LOC109719486, LOC109719489, LOC109719757, LOC109719844, LOC109719848, LOC109719950, LOC109720165, LOC109720251, LOC109720534, LOC109720699, LOC109720903, LOC109721468, LOC109721494, LOC109721746, LOC109721811,
LOC109721876, LOC109721999, LOC109722527, LOC109722544, LOC109722686, LOC109722858, LOC109723046, LOC109723188, LOC109723224, LOC109723471, LOC109723553, LOC109723569, LOC109723763, LOC109723775, LOC109723898, LOC109723950, LOC109723981, LOC109724075, LOC109724090, LOC109724291, LOC109724322, LOC109724706, LOC109724735, LOC109724840, LOC109724859,
LOC109724980, LOC109725102, LOC109725218, LOC109725585, LOC109725911, LOC109725976, LOC109726114, LOC109726126, LOC109726416, LOC109726620, LOC109726826, LOC109726829, LOC109726856, LOC109726967, LOC109727111, LOC109727268, LOC109727492, LOC109727528, LOC109727694, LOC109728046, LOC109728208, LOC109728241, LOC109728271, LOC109728395, LOC109728675,
LOC109728717, LOC109728745, LOC109728834, LOC109728920, LOC109728922, LOC109728949, LOC109728960

Deconjugation (61):
- Aco016096
- Aco012730
- Aco028589
- Aco022402
- LOC109726988 (desumoylating isopeptidase 1-like)
- LOC109718896 (OTU domain-containing protein 6B-like)
- LOC109707766 (ubiquitin carboxyl-terminal hydrolase 3)
- Aco014245
- Aco019496
- LOC109714945 (ubiquitin carboxyl-terminal hydrolase 27-like)
- LOC109726528 (COP9 signalosome complex subunit 8)
- LOC109727061 (OTU domain-containing protein At3g57810)
- Aco020127
- Aco006169
- LOC109726125 (ubiquitin carboxyl-terminal hydrolase 27-like)
- Aco006507
- LOC109713980 (ubiquitin carboxyl-terminal hydrolase 9-like)
- LOC109705287 (ubiquitin carboxyl-terminal hydrolase 17-like)
- LOC109727557 (ubiquitin carboxyl-terminal hydrolase 2)
- LOC109711835 (COP9 signalosome complex subunit 5a-like)
- Aco000826
- Aco001207
- Aco005137
- Aco006889
- Aco002191
- Aco003773
- Aco018176
- Aco018145
- Aco016869
- Aco012861
- LOC109726406 (probable ubiquitin-like-specific protease 2B)
- LOC109724039 (ubiquitin carboxyl-terminal hydrolase 24)
- LOC109715183 (ubiquitin carboxyl-terminal hydrolase 12-like)
- Aco006678
- Aco010415
- Aco002212
- Aco018600
- Aco004031
- Aco005786
- Aco030613
- LOC109729020 (uncharacterized LOC109729020)
- Aco008877
- LOC109723196 (OTU domain-containing protein 5)
- Aco008415
- Aco017805
- LOC109713645 (ubiquitin carboxyl-terminal hydrolase 4)
- Aco014573
- LOC109714220 (COP9 signalosome complex subunit 1)
- LOC109725627 (ubiquitin carboxyl-terminal hydrolase 23-like)
- Aco001208
- LOC109710540 (ubiquitin carboxyl-terminal hydrolase 2)
- LOC109728584 (ubiquitin carboxyl-terminal hydrolase 26)
- Aco028301
- Aco001731
- Aco009728
- LOC109720247 (ubiquitin thioesterase OTU1)
- Aco021937
- LOC109721213 (ubiquitin carboxyl-terminal hydrolase 3-like)
- Aco029633
- Aco011423
- LOC109710159 (ubiquitin carboxyl-terminal hydrolase 15)

Membrane-associated degradation (31):
Aco000850, Aco001054, Aco002108, Aco002999, Aco006678, Aco007490, Aco008128, Aco008928, Aco009957, Aco011953, Aco014200, Aco015531, Aco017488, Aco022253, Aco024400, Aco024645, Aco025004, Aco029189, LOC109706009, LOC109708931, LOC109711489, LOC109715319, LOC109715662, LOC109715861, LOC109716225,
LOC109720585, LOC109723059, LOC109723981, LOC109725099, LOC109725280, LOC109728278

26S (46):
- Aco001392
- LOC109709669 (proteasome subunit beta type-2-B-like)
- Aco014142
- Aco011524
- Aco008191
- Aco006688
- Aco015419
- Aco021328
- LOC109710905 (proteasome subunit beta type-1)
- Aco012744
- Aco007545
- LOC109724687 (26S protease regulatory subunit 6A homolog)
- LOC109719553 (proteasome subunit alpha type-3)
- Aco029826
- Aco024028
- LOC109716865 (proteasome subunit beta type-5-like)
- Aco012143
- Aco009341
- Aco014297
- Aco022009
- LOC109725203 (proteasome subunit beta type-6)
- LOC109715344 (proteasome subunit beta type-2-B)
- Aco014445
- Aco009769
- Aco007133
- LOC109727182 (proteasome subunit alpha type-7-B)
- LOC109721693 (proteasome subunit alpha type-6)
- LOC109717603 (26S proteasome non-ATPase regulatory subunit 12 homolog A-like)
- LOC109720453 (26S proteasome regulatory subunit 4 homolog A)
- Aco008135
- LOC109722275 (26S protease regulatory subunit S10B homolog B)
- LOC109707747 (26S proteasome non-ATPase regulatory subunit 13 homolog B-like)
- LOC109719836 (proteasome subunit beta type-7-A-like)
- Aco006576
- LOC109718890 (proteasome subunit alpha type-5)
- Aco024485
- Aco004703
- Aco020042
- Aco007685
- Aco011189
- Aco028559
- LOC109716310 (proteasome subunit alpha type-1-like)
- Aco011493
- LOC109720230 (26S proteasome non-ATPase regulatory subunit 1 homolog A-like)
- LOC109715835 (proteasome subunit beta type-5-like)
- Aco021978

MapMan bin: Protein homeostasis > ubiquitin-proteasome system
Identifier: 19.2
Parent bin: Protein homeostasis
Child terms with annotated genes: Protein homeostasis > ubiquitin-proteasome system > N-degron pathways (34); Protein homeostasis > ubiquitin-proteasome system > ubiquitin-fold protein conjugation (382); Protein homeostasis > ubiquitin-proteasome system > ubiquitin-fold protein deconjugation (61); Protein homeostasis > ubiquitin-proteasome system > membrane-associated protein degradation (31); Protein homeostasis > ubiquitin-proteasome system > 26S proteasome (46)
